A KEGG organism pathway
Organism: Ochotona princeps (American pika) (Eukaryotes > Animals > Mammals > Lagomorpha)
Projected from a reference pathway through KEGG orthologs, so not all of it need apply to this organism.

[Interactions and regulation (reference wiring, genes placed by orthology)]
* HSPB1 indirectly inhibits NFKB1/RELA.
* GNA11 group (GNA11, GNA15, 101517012 [GNAQ], 101516767 [GNA14]) indirectly activates PLCB3 group (PLCB3, PLCB1, PLCB4, PLCB2).
* PLCB3 group activates PRKCA/PRKCB/PRKCG via Diacylglycerol.
* GNAL/101526074 [GNAS] indirectly activates ADCY1.
* IL1B activates IL1R1/IL1R2.
* IL1R1/IL1R2 indirectly activates NFKB1/RELA.
* The complex of CD14 + TLR2/TLR4 indirectly activates NFKB1/RELA.
* ITGB2/ITGAM activates PIK3R1 group (PIK3R1, PIK3R3, PIK3R2, PIK3CA, PIK3CB, PIK3CD).
* PIK3R1 group indirectly activates Hydrogen peroxide.
* PRDX1 inhibits Hydrogen peroxide.

[Genes]
* PIK3CA (101519449): phosphatidylinositol 4,5-bisphosphate 3-kinase catalytic subunit alpha isoform [K00922; EC 2.7.1.153]
* PIK3CB (101533024): phosphatidylinositol 4,5-bisphosphate 3-kinase catalytic subunit beta isoform [K00922; EC 2.7.1.153]
* PIK3CD (101533851): phosphatidylinositol 4,5-bisphosphate 3-kinase catalytic subunit delta isoform isoform X3 [K00922; EC 2.7.1.153]
* ARG2 (101521468): arginase-2, mitochondrial [K01476; EC 3.5.3.1]
* ARG1 (101522725): arginase-1 isoform X1 [K01476; EC 3.5.3.1]
* CASP3 (101531640): caspase-3 isoform X1 [K02187; EC 3.4.22.56]
* NFKB1 (101531611): LOW QUALITY PROTEIN: nuclear factor NF-kappa-B p105 subunit [K02580]
* PIK3R1 (101517982): phosphatidylinositol 3-kinase regulatory subunit alpha isoform X1 [K02649]
* PIK3R3 (101528030): phosphatidylinositol 3-kinase regulatory subunit gamma isoform X1 [K02649]
* PIK3R2 (101532354): phosphatidylinositol 3-kinase regulatory subunit beta [K02649]
* PRKCA (101523549): protein kinase C alpha type [K02677; EC 2.7.11.13]
* TNF (101525561): tumor necrosis factor isoform X2 [K03156]
* C8A (101530038): complement component C8 alpha chain [K03997]
* C8B (101530295): complement component C8 beta chain [K03998]
* C8G (101529562): complement component C8 gamma chain [K03999]
* C9 (101521549): complement component C9 isoform X1 [K04000]
* PRKACA (101516221): cAMP-dependent protein kinase catalytic subunit alpha [K04345; EC 2.7.11.11]
* 101525119: cAMP-dependent protein kinase catalytic subunit alpha-like [K04345; EC 2.7.11.11]
* PRKACB (101534210): cAMP-dependent protein kinase catalytic subunit beta isoform X1 [K04345; EC 2.7.11.11]
* IL1R1 (101519459): interleukin-1 receptor type 1 [K04386]
* IL1R2 (101530141): interleukin 1 receptor type II [K04387]
* CD14 (101522877): monocyte differentiation antigen CD14 [K04391]
* HSPB1 (101531012): heat shock protein beta-1 [K04455]
* IL1B (101529213): interleukin-1 beta [K04519]
* 101526074: neuroendocrine secretory protein 55-like [K04632]
* GNAL (101525095): guanine nucleotide-binding protein G(olf) subunit alpha isoform X1 [K04633]
* 101517012: guanine nucleotide-binding protein G(q) subunit alpha [K04634]
* GNA11 (101518174): guanine nucleotide-binding protein subunit alpha-11 [K04635]
* 101516767: guanine nucleotide-binding protein subunit alpha-14 [K04636]
* GNA15 (101518418): guanine nucleotide-binding protein subunit alpha-15 [K04637]
* IFNG (101517557): interferon gamma [K04687]
* RELA (101530066): transcription factor p65 [K04735]
* IL6 (101531329): interleukin-6 precursor [K05405]
* IL12A (101518190): interleukin-12 subunit alpha [K05406]
* 101520638: interleukin-12 subunit beta-like [K05425]
* IL12B (101523854): interleukin-12 subunit beta [K05425]
* CSF2 (101522477): granulocyte-macrophage colony-stimulating factor [K05427]
* IL10 (101529586): interleukin-10 [K05443]
* 101521831: C-X-C motif chemokine 1/2/3 [K05505]
* 101534748: C-X-C motif chemokine 1/2/3 [K05505]
* 101534993: C-X-C motif chemokine 1/2/3 [K05505]
* LAMC1 (101523409): laminin subunit gamma-1 [K05635]
* 101531703: laminin, beta 1 [K05636]
* LAMA1 (101521451): laminin subunit alpha-1 [K05637]
* LAMA2 (101523287): laminin subunit alpha-2 [K05637]
* ACTN1 (101519262): alpha-actinin-1 isoform X1 [K05699]
* ACTN4 (101519558): alpha-actinin-4 isoform X1 [K05699]
* VCL (101529934): vinculin isoform X1 [K05700]
* FN1 (101524206): fibronectin isoform X1 [K05717]
* PTK2 (101527700): focal adhesion kinase 1 isoform X21 [K05725; EC 2.7.10.2]
* PLCB3 (101520538): 1-phosphatidylinositol 4,5-bisphosphate phosphodiesterase beta-3 isoform X2 [K05858; EC 3.1.4.11]
* PLCB1 (101524349): 1-phosphatidylinositol 4,5-bisphosphate phosphodiesterase beta-1 isoform X1 [K05858; EC 3.1.4.11]
* PLCB4 (101524739): 1-phosphatidylinositol 4,5-bisphosphate phosphodiesterase beta-4 isoform X1 [K05858; EC 3.1.4.11]
* PLCB2 (101529337): 1-phosphatidylinositol 4,5-bisphosphate phosphodiesterase beta-2 [K05858; EC 3.1.4.11]
* COL1A1 (101529215): collagen alpha-1(I) chain [K06236]
* COL1A2 (101532362): collagen alpha-2(I) chain [K06236]
* COL4A3 (101526036): collagen alpha-3(IV) chain [K06237]
* COL4A4 (101526282): collagen alpha-4(IV) chain [K06237]
* COL4A2 (101526619): collagen alpha-2(IV) chain [K06237]
* COL4A1 (101526852): collagen alpha-1(IV) chain [K06237]
* COL4A6 (101527820): collagen alpha-6(IV) chain [K06237]
* COL4A5 (101528071): collagen alpha-5(IV) chain [K06237]
* LAMA3 (101516330): laminin subunit alpha-3 isoform X1 [K06240]
* LAMA5 (101533176): laminin subunit alpha-5 [K06240]
* 118758092: laminin, alpha 3/5 [K06240]
* LAMA4 (101516087): laminin subunit alpha-4 isoform X1 [K06241]
* LAMB2 (101523913): laminin subunit beta-2 [K06243]
* LAMB3 (101527612): laminin subunit beta-3 [K06244]
* LAMC2 (101523170): laminin subunit gamma-2 [K06246]
* LAMC3 (101523632): laminin subunit gamma-3 [K06247]
* 101530708: T-cell surface glycoprotein CD1a-like [K06448]
* 101530945: T-cell surface glycoprotein CD1a-like [K06448]
* 101531907: T-cell surface glycoprotein CD1b-2-like [K06448]
* ITGAM (101523123): integrin alpha-M [K06461]
* ITGB2 (101518820): integrin beta-2 [K06464]
* RAB5A (101522222): ras-related protein Rab-5A isoform X1 [K07887]
* RAB5B (101516760): ras-related protein Rab-5B isoform X1 [K07888]
* RAB5C (101527032): ras-related protein Rab-5C isoform X2 [K07889]
* RAB7A (101519184): ras-related protein Rab-7a [K07897; EC 3.6.5.2]
* RAB7B (101531948): ras-related protein Rab-7b isoform X1 [K07898]
* ADCY1 (101533323): adenylate cyclase type 1 [K08041; EC 4.6.1.1]
* CXCL8 (101535726): interleukin-8 [K10030]
* TLR2 (101523730): toll-like receptor 2 [K10159]
* TLR4 (101536535): toll-like receptor 4 [K10160]
* MUC2 (101522851): mucin-2 [K10955]
* NOS2 (101535394): nitric oxide synthase, inducible [K13241; EC 1.14.13.39]
* PRDX1 (101523007): peroxiredoxin-1 [K13279; EC 1.11.1.24]
* 101529904: transforming growth factor beta-1 proprotein-like [K13375]
* TGFB1 (101533379): transforming growth factor beta-1 proprotein [K13375]
* TGFB2 (101516556): transforming growth factor beta-2 proprotein isoform X1 [K13376]
* TGFB3 (101525102): transforming growth factor beta-3 proprotein [K13377]
* SERPINB13 (101516328): serpin B13 [K13963]
* SERPINB6 (101518663): serpin B6 isoform X2 [K13963]
* SERPINB10 (101535989): serpin B10 [K13963]
* 101536647: serpin B4 isoform X1 [K13963]
* SERPINB9 (105941507): serpin B9 isoform X1 [K13963]
* PRKCB (101523439): protein kinase C beta type isoform X1 [K19662; EC 2.7.11.13]
* PRKCG (101534827): protein kinase C gamma type isoform X1 [K19663; EC 2.7.11.13]
* COL3A1 (101533378): collagen alpha-1(III) chain [K19720]

The pathway described above: Amoebiasis - Ochotona princeps (American pika)
KEGG pathway opi05146
Class: Human Diseases > Infectious disease: parasitic
